Organism: Carica papaya
Source: MapMan bin assignment (PLAZA 5.0)

Component SPT16 (1):
Cpa.g.sc48.210

Component SSRP (1):
Cpa.g.sc211.6

MapMan bin: Chromatin organisation > histone chaperone activities > FACT histone chaperone complex
Identifier: 12.2.2
Parent bin: Chromatin organisation > histone chaperone activities
Child terms with annotated genes: Chromatin organisation > histone chaperone activities > FACT histone chaperone complex > component SPT16 (1); Chromatin organisation > histone chaperone activities > FACT histone chaperone complex > component SSRP (1)
